FCERI mediated Ca+2 mobilization

Organism: Danio rerio
Source: Reactome R-DRE-2871809

Inferred computationally, by protein orthology, from the curated human pathway; names of forms and residue numbers follow that pathway's proteins.

References, PMID: 1309940, 20696166, 10807788, 17336609

Parent pathway: Fc epsilon receptor (FCERI) signaling

Steps:

1. Translocation of CaN:CaM:NFAT to nucleus
Reaction: NFAT:CaN:CaM [cytosol] -> NFAT:CaN:CaM [nucleoplasm]
Where:
  NFAT:CaN:CaM = complex of Dephosphorylated NFAT, Calcineurin:Calmodulin (CaN:CaM)
  Dephosphorylated NFAT = any of phospho-nfatc2a, phospho-nfatc1, phospho-nfatc3a homologue E7FE12
  phospho-nfatc2a: with O-phospho-L-serine at 243
  phospho-nfatc1: with O-phospho-L-serine at 257
  phospho-nfatc3a homologue E7FE12: with O-phospho-L-serine at 265
  Calcineurin:Calmodulin (CaN:CaM) = complex of Calcineurin alpha regulatory subunit:Calcium, PPP3CA,B:Calmodulin
  Calcineurin alpha regulatory subunit:Calcium = complex of 4 Ca2+, ppp3r1b
  PPP3CA,B:Calmodulin = complex of PPP3CA,B:Fe3+:Zn2+, CALM1:4xCa2+
  PPP3CA,B:Fe3+:Zn2+ = complex of PPP3CA, Zn2+, Fe3+
  CALM1:4xCa2+ = complex of 4 Ca2+, Ghost homologue of CALM1
References, PMID: 11030334

Genes (5): E7FE12, nfatc1, nfatc2a, ppp3ca, ppp3r1b